MapMan bin: Cell cycle > mitosis and meiosis > meiotic recombination > meiotic double strand break initiation > meiotic topoisomerase-VI complex > accessory component (MIDGET)
Species: Ostreococcus lucimarinus
Database: MapMan bin assignment (Mercator4 X4, Ensembl Plants 39)
Identifier: 13.3.6.2.1.3
Parent bin: Cell cycle > mitosis and meiosis > meiotic recombination > meiotic double strand break initiation > meiotic topoisomerase-VI complex

Genes assigned to this bin (1):
- OSTLU_24607 (hypothetical protein)
